Organism: Chryseobacterium elymi. Proteins placed by automatic annotation (unreviewed entries).

Sub-pathway: D-alanine from L-alanine
Step 1 of 1: alanine racemase (EC 5.1.1.1). Genes: DRF60_02220 (A0A3D9DR65)
  L-alanine = D-alanine [RHEA:20249]

Pathway: D-alanine biosynthesis (amino-acid biosynthesis) in Chryseobacterium elymi.
